Nutrient uptake > phosphorus assimilation > phosphate homeostasis > E2 ubiquitin-conjugating protein (PHO2)
Miscanthus sinensis, MapMan bin assignment (PLAZA 5.0)

Identifier: 25.3.3.1
Parent bin: Nutrient uptake > phosphorus assimilation > phosphate homeostasis

Genes assigned to this bin (4):
Misin06G067000, Misin16G232200, Misin17G236500, Misin05G109900
